Protoporphyrin-IX biosynthesis in Rehaibacterium terrae

Class: Porphyrin-containing compound metabolism. Proteins placed by automatic annotation (unreviewed entries).

Sub-pathway: 5-aminolevulinate from L-glutamyl-tRNA(Glu)
Step 1 of 2: glutamyl-tRNA reductase (EC 1.2.1.70). Genes: hemA (HNQ58_002487, A0A7W7Y1V2)
  (S)-4-amino-5-oxopentanoate + tRNA(Glu) + NADP(+) = L-glutamyl-tRNA(Glu) + NADPH + H(+) [RHEA:12344]
Step 2 of 2: glutamate-1-semialdehyde 2,1-aminomutase (EC 5.4.3.8). Genes: hemL (HNQ58_002553, A0A7W7Y1Y0)
  (S)-4-amino-5-oxopentanoate = 5-aminolevulinate [RHEA:14265]

Sub-pathway: coproporphyrinogen-III from 5-aminolevulinate
Step 1 of 4: porphobilinogen synthase (EC 4.2.1.24). Genes: HNQ58_000066 (A0A7W7XY65)
  2 5-aminolevulinate = porphobilinogen + 2 H2O + H(+) [RHEA:24064]
Step 2 of 4: hydroxymethylbilane synthase (EC 2.5.1.61). Genes: hemC (HNQ58_001303, A0A7W8DDY6)
  4 porphobilinogen + H2O = hydroxymethylbilane + 4 NH4(+) [RHEA:13185]
Step 3 of 4: uroporphyrinogen-III synthase (EC 4.2.1.75). Genes: HNQ58_002043 (A0A7W7Y124)
  hydroxymethylbilane = uroporphyrinogen III + H2O [RHEA:18965]
Step 4 of 4: uroporphyrinogen decarboxylase (EC 4.1.1.37). Genes: hemE (HNQ58_001836, A0A7W7Y0M7)
  uroporphyrinogen III + 4 H(+) = coproporphyrinogen III + 4 CO2 [RHEA:19865]

Sub-pathway: protoporphyrinogen-IX from coproporphyrinogen-III (AdoMet route)
Step 1 of 1: coproporphyrinogen dehydrogenase (EC 1.3.98.3). Genes: HNQ58_000908 (A0A7W7XYY4)
  coproporphyrinogen III + 2 S-adenosyl-L-methionine = protoporphyrinogen IX + 2 5'-deoxyadenosine + 2 L-methionine + 2 CO2 [RHEA:15425]

Sub-pathway: protoporphyrinogen-IX from coproporphyrinogen-III (O2 route)
Step 1 of 1: coproporphyrinogen oxidase (EC 1.3.3.3). Genes: hemF (HNQ58_000091, A0A7W7V7X0)
  coproporphyrinogen III + O2 + 2 H(+) = protoporphyrinogen IX + 2 CO2 + 2 H2O [RHEA:18257]

Sub-pathway: protoporphyrin-IX from protoporphyrinogen-IX
Step 1 of 1. Genes: HNQ58_001213 (A0A7W7XZJ1)
  protoporphyrinogen IX + 3 A = protoporphyrin IX + 3 AH2 [RHEA:62000]
